A KEGG organism pathway
Organism: Thauera aromatica (Prokaryotes > Bacteria > Betaproteobacteria > Thauera)
Genes are placed on KEGG's reference pathway by orthology. The organism may not use every step.
Only part of this genome's gene assignments is listed here.

Reactions
3,4-Dihydroxybenzoate => 4-Carboxy-2-hydroxymuconate semialdehyde. 3,4-Dihydroxybenzoate + Oxygen <=> 4-Carboxy-2-hydroxymuconate semialdehyde (R01632, EC 1.13.11.8). Catalysed by protocatechuate 4,5-dioxygenase, alpha chain: Tharo_1102; protocatechuate 4,5-dioxygenase, beta chain: Tharo_1103.

This pathway is Polycyclic aromatic hydrocarbon degradation - Thauera aromatica.
KEGG pathway tak00624
Class: Metabolism > Xenobiotics biodegradation and metabolism
